Organism: Colletotrichum spinosum. Proteins placed by automatic annotation (unreviewed entries).

Other members. Genes: ure1 (C8035_v003627, A0A4R8QPM8)

Pathway: urea degradation (nitrogen metabolism) in Colletotrichum spinosum.
